MapMan bin: Cell cycle organisation > mitosis and meiosis > metaphase to anaphase transition > Anaphase-Promoting Complex/Cyclosome (APC/C)-dependent ubiquitination > regulatory protein (OSD1/UVI4)
Species: Triticum dicoccoides
Database: MapMan bin assignment (PLAZA 5.0)
Identifier: 13.3.3.1.5
Parent bin: Cell cycle organisation > mitosis and meiosis > metaphase to anaphase transition > Anaphase-Promoting Complex/Cyclosome (APC/C)-dependent ubiquitination

Genes assigned to this bin (4):
LOC119316905 LOC119355460 LOC119364589 TRIDC6BG037720
